# Chloroalkane and chloroalkene degradation - Pradoshia sp. D12
KEGG pathway prd00625
Organism: Pradoshia sp. D12 (Prokaryotes > Bacteria > Bacilli > Pradoshia)
The steps and any description are KEGG's general ones. This genome's genes are matched to them by orthology.
Class: Metabolism > Xenobiotics biodegradation and metabolism

Reactions
  Chloroacetaldehyde => Chloroacetic acid. Chloroacetaldehyde + NAD+ + H2O <=> Chloroacetic acid + NADH + H+ (R05286, EC 1.2.1.3). Catalysed by aldehyde dehydrogenase (NAD+): F7984_07745, F7984_10235.
  trans-3-Chloro-2-propene-1-ol => trans-3-Chloroallyl aldehyde. trans-3-Chloro-2-propene-1-ol + NAD+ <=> trans-3-Chloroallyl aldehyde + NADH + H+ (R05233, EC 1.1.1.1). Catalysed by S-(hydroxymethyl)glutathione dehydrogenase / alcohol dehydrogenase: F7984_03005; acetaldehyde dehydrogenase / alcohol dehydrogenase: adhE (F7984_16465); alcohol dehydrogenase, propanol-preferring: adhP (F7984_02545).
  trans-3-Chloroallyl aldehyde => trans-3-Chloroacrylic acid. trans-3-Chloroallyl aldehyde + H2O <=> trans-3-Chloroacrylic acid + 2 H+ (R05237, EC 1.2.1.3). Catalysed by aldehyde dehydrogenase (NAD+): F7984_07745, F7984_10235.
  cis-3-Chloro-2-propene-1-ol => cis-3-Chloroallyl aldehyde. cis-3-Chloro-2-propene-1-ol + NAD+ <=> cis-3-Chloroallyl aldehyde + NADH + H+ (R05234, EC 1.1.1.1). Catalysed by S-(hydroxymethyl)glutathione dehydrogenase / alcohol dehydrogenase: F7984_03005; acetaldehyde dehydrogenase / alcohol dehydrogenase: adhE; alcohol dehydrogenase, propanol-preferring: adhP.
  cis-3-Chloroallyl aldehyde => cis-3-Chloroacrylic acid. cis-3-Chloroallyl aldehyde + H2O <=> cis-3-Chloroacrylic acid + 2 H+ (R05238, EC 1.2.1.3). Catalysed by aldehyde dehydrogenase (NAD+): F7984_07745, F7984_10235.
